# Acaromyces ingoldii MCA 4198 v1.0 (Acain1)

Carbohydrate-active enzymes of this genome, by CAZy family (JGI protein ids).
Taxonomy ID: 215250
Lineage: cellular organisms; Eukaryota; Opisthokonta; Fungi; Dikarya; Basidiomycota; Ustilaginomycotina; Exobasidiomycetes; Exobasidiales; Cryptobasidiaceae; Acaromyces
PMID: 29771364
Glycoside Hydrolases (GH) in 125 proteins; GlycosylTransferases (GT) in 65 proteins; Polysaccharide Lyases (PL) in 6 proteins; Carbohydrate Esterases (CE) in 18 proteins; Auxiliary Activitys (AA) in 31 proteins; Carbohydrate-Binding Modules (CBM) in 6 proteins

GH1
  239245
  130273
GH2
  268599
GH3
  221514
  51960
  264997
  281476
  239367
  264618
GH5
  221160
  144330
  269199
  231979
  232652
  265712
  71815
  236231
  253566
  243963
  301722
  266071
  241248
  284502
  284432
GH7
  297594
GH9
  265507
GH11
  267447
GH12
  294927
  286968
  244498
GH13
  267956
  243943
  264374
  237344
GH13+GH133
  23738
GH15
  265215
GH16
  236480
  239726
  134280
  265499
  224555
  273200
  236401
  233706
  265993
  219182
  296811
  273122
  265292
GH17
  228137
  266317
  230474
GH18
  232495
  266144
  265151
GH20
  93602
  260428
GH23
  292955
  232047
GH25
  224994
GH27+CBM35
  297980
GH28
  292971
  300716
  255518
  276557
GH30
  302670
  294067
GH31
  277450
  280771
  297178
  279090
  279798
  266084
GH32
  30670
  274011
GH36
  298142
GH37
  230153
  235476
GH38
  274661
GH42
  231942
GH43
  277409
  268087
GH45
  294456
  263981
GH47
  268583
  272180
  256934
  299923
  232625
GH51
  282602
  299011
GH53
  296314
  279790
GH55
  263562
GH63
  240787
GH72+CBM43
  150206
GH79
  227670
  268812
  264768
GH92
  300942
  264266
  267795
  260172
GH93
  298693
GH114
  269381
GH115
  304034
GH125
  82606
GH128
  263644
  230047
  266962
GH142
  294691
GH152
  259221
GH154
  244885
GHnc
  89659
  298122
  253454
  264047
  89658
  298180
  304400
  287563
  268615
GT1
  252719
  284672
  269377
GT2
  286154
  266476
  141745
  232305
  281156
  249106
  298123
  238944
  266853
  198831
  224898
  247139
  245558
  303783
  268056
GT3
  271517
GT4
  301922
  230705
  268739
  266275
GT8
  286219
  268869
GT15
  231362
  304848
  133059
  269038
GT17
  31477
GT20
  273347
  240103
  266032
GT21
  275619
GT22
  282644
  303624
  180963
  299006
GT24
  302202
GT31
  265575
  266098
GT32
  14320
  23899
  46966
  222873
GT33
  268810
GT39
  232916
  257328
  225974
  298376
GT41
  85102
GT48
  242039
GT50
  279217
GT57
  240323
  225048
GT58
  259503
GT59
  31376
GT66
  288138
GT69
  265112
GT76
  265134
GTnc
  267184
  296806
  215120
  224682
  60323
PL9
  302214
  182207
PL14
  76395
  263480
PL35
  268997
PL38
  224176
CE4
  274808
  249533
  34607
  234031
  214701
  266638
  266804
  233076
CE5
  182237
  276554
  263391
  281534
  293153
  301057
CE8
  263217
  292969
  269826
CEnc
  290661
AA1
  217632
  291891
  233861
  267333
  288702
  297229
  265041
  296868
  246799
AA2
  268883
  286016
AA3
  289990
  246984
  254686
  280500
  266858
  288707
  270082
  270151
  266533
  264969
  229216
  215745
  255686
  234948
AA4
  285438
  264978
AA5
  254051
  247538
AA6
  304697
  233603
CBM18+GH16
  255981
CBM21
  258989
CBM48+GH13
  227177
CBM50
  126983